ZSCAN31
Organism: Homo sapiens
Evidence: text mining, prediction, high-throughput screens or automatic expansion of pathway diagrams; not curated as such by hand
Identifier: Q96LW9
Protein name: Zinc finger and SCAN domain-containing protein 31

Text-mined or predicted regulation:
Transcription factors without a cited paper, each regulates transcription of ZSCAN31: BACH1, NFE2 [HOCOMOCO, ReMap, DoRothEA confidence C]; CEBPA, E2F4, ETS1, FOS, FOXA1, HNF4A, SPI1, STAT1, ZNF263 [PAZAR, DoRothEA confidence D]; CREB3, E2F5, FOXJ2, KLF1, KLF13, NFE2L1, PKNOX1, TEAD2, ZBTB11, ZEB2, ZNF197, ZNF318, ZNF584, ZNF589, ZNF639, ZNF644, ZNF766, ZNF83 [ReMap, DoRothEA confidence D]; CTCF, GATA1, GATA2, JUN, RAD21, TRIM28 [ENCODE-proximal]; FOXK2 [JASPAR, ReMap, DoRothEA confidence C]; NFE2L2 [HOCOMOCO, JASPAR, ReMap, DoRothEA confidence C]; PRDM1 [ENCODE-proximal, JASPAR, ReMap, DoRothEA confidence C]; SETDB1 [ENCODE-proximal, ReMap, DoRothEA confidence D]; TAL1 [ENCODE-proximal, PAZAR, DoRothEA confidence D]